A KEGG organism pathway
Organism: Arthrobacter jinronghuae (Prokaryotes > Bacteria > Actinomycetota > Arthrobacter)
Derived from the reference map by orthology, which does not show that the pathway is active here.
Only part of this genome's gene assignments is listed here.

## Interactions and regulation (reference wiring, genes placed by orthology)
* The complex of fliN + fliG acts indirectly on N2K98_02180 [motA].

## Genes
* fliG (N2K98_02135): flagellar motor switch protein FliG [K02410]
* fliN (N2K98_02195): flagellar motor switch protein FliN [K02417]
* N2K98_02180: MotA/TolQ/ExbB proton channel family protein [K02556]

The pathway described above: Bacterial chemotaxis - Arthrobacter jinronghuae
KEGG pathway ajr02030
Class: Cellular Processes > Cell motility

Chemotaxis is the process by which cells sense chemical gradients in their environment and then move towards more favorable conditions. In chemotaxis, events at the receptors control autophosphorylation of the CheA histidine kinase, and the phosphohistidine is the substrate for the response regulator CheY, which catalyzes the transfer of the phosphoryl group to a conserved aspartate. The resulting CheY-P can interact with the switch mechanism in the motor. This interaction causes a change in behavior, such as in direction or speed of rotation of flagella.
